UDP-alpha-D-glucuronate biosynthesis in Gulosibacter macacae

Class: Nucleotide-sugar biosynthesis. Proteins placed by automatic annotation (unreviewed entries).

Sub-pathway: UDP-alpha-D-glucuronate from UDP-alpha-D-glucose
Step 1 of 1: UDP-glucose 6-dehydrogenase (EC 1.1.1.22). Genes: EG850_01715 (A0A3P3W3F4)
  UDP-alpha-D-glucose + 2 NAD(+) + H2O = UDP-alpha-D-glucuronate + 2 NADH + 3 H(+) [RHEA:23596]
